Lipoprotein biosynthesis (diacylglyceryl transfer) in Psychrobacillus glaciei

Class: Protein modification. Proteins placed by automatic annotation (unreviewed entries).

Member: phosphatidylglycerol--prolipoprotein diacylglyceryl transferase (EC 2.5.1.145). Genes: lgt (PB01_14800, A0A5J6SQS1)
  L-cysteinyl-[prolipoprotein] + a 1,2-diacyl-sn-glycero-3-phospho-(1'-sn-glycerol) = an S-1,2-diacyl-sn-glyceryl-L-cysteinyl-[prolipoprotein] + sn-glycerol 1-phosphate + H(+) [RHEA:56712]
